Glycolysis in Alaudala cheleensis

Class: Carbohydrate degradation. Proteins placed by automatic annotation (unreviewed entries).

Sub-pathway: D-glyceraldehyde 3-phosphate and glycerone phosphate from D-glucose
Step 1 of 4: hexokinase (EC 2.7.1.1); glucokinase (EC 2.7.1.2). Genes: Hk3 (ALACHE_R04585, A0A7L2BQG0)
  D-glucose + ATP = D-glucose 6-phosphate + ADP + H(+) [RHEA:17825]
  a D-hexose + ATP = a D-hexose 6-phosphate + ADP + H(+) [RHEA:22740]
Step 1 of 4: hexokinase (EC 2.7.1.1); glucokinase (EC 2.7.1.2). Genes: Hk1_0 (ALACHE_R12751, A0A7L2BTU9), Hk1_1 (ALACHE_R09503, A0A7L2BW53), Hk2 (ALACHE_R07536, A0A7L2CH34)
  D-glucose + ATP = D-glucose 6-phosphate + ADP + H(+) [RHEA:17825]
  a D-hexose + ATP = a D-hexose 6-phosphate + ADP + H(+) [RHEA:22740]
  D-fructose + ATP = D-fructose 6-phosphate + ADP + H(+) [RHEA:16125]
Step 1 of 4: hexokinase (EC 2.7.1.1); glucokinase (EC 2.7.1.2); mannokinase (EC 2.7.1.7). Genes: Gck (ALACHE_R07539, A0A7L2CHE9)
  D-glucose + ATP = D-glucose 6-phosphate + ADP + H(+) [RHEA:17825]
  a D-hexose + ATP = a D-hexose 6-phosphate + ADP + H(+) [RHEA:22740]
  D-fructose + ATP = D-fructose 6-phosphate + ADP + H(+) [RHEA:16125]
  D-mannose + ATP = D-mannose 6-phosphate + ADP + H(+) [RHEA:11028]
Step 2 of 4: glucose-6-phosphate isomerase (EC 5.3.1.9). Genes: Gpi (ALACHE_R11619, A0A7L2CDM4)
  alpha-D-glucose 6-phosphate = beta-D-fructose 6-phosphate [RHEA:11816]
Step 3 of 4: 6-phosphofructokinase (EC 2.7.1.11). Genes: Pfkm_0 (ALACHE_R00648, A0A7L2BGJ0), Pfkm_1 (ALACHE_R00649, A0A7L2BKE9), Pfkp (ALACHE_R08366, A0A7L2BP89), Pfkl_0 (ALACHE_R09719, A0A7L2CFF1), Pfkl_1 (ALACHE_R09721, A0A7L2CJ82)
  beta-D-fructose 6-phosphate + ATP = beta-D-fructose 1,6-bisphosphate + ADP + H(+) [RHEA:16109]
Step 4 of 4: fructose-bisphosphate aldolase (EC 4.1.2.13). Genes: Aldoc_0 (ALACHE_R04482, A0A7L2BES2), Aldoc_1 (ALACHE_R04483, A0A7L2BF11), Aldob (ALACHE_R01191, A0A7L2C1Y6)
  beta-D-fructose 1,6-bisphosphate = D-glyceraldehyde 3-phosphate + dihydroxyacetone phosphate [RHEA:14729]

Sub-pathway: D-glyceraldehyde 3-phosphate from glycerone phosphate
Step 1 of 1: triose-phosphate isomerase (EC 5.3.1.1); methylglyoxal synthase (EC 4.2.3.3). Genes: Tpi1 (ALACHE_R10837, A0A7L2C6Z0)
  D-glyceraldehyde 3-phosphate = dihydroxyacetone phosphate [RHEA:18585]
  dihydroxyacetone phosphate = methylglyoxal + phosphate [RHEA:17937]

Sub-pathway: pyruvate from D-glyceraldehyde 3-phosphate
Step 1 of 5: glyceraldehyde-3-phosphate dehydrogenase (phosphorylating) (EC 1.2.1.12); glyceraldehyde-3-phosphate dehydrogenase (NAD(P)(+)) (phosphorylating) (EC 1.2.1.59). Genes: Gapdh (ALACHE_R07334, A0A7L2BIK3)
  D-glyceraldehyde 3-phosphate + phosphate + NAD(+) = (2R)-3-phospho-glyceroyl phosphate + NADH + H(+) [RHEA:10300]
  S-nitroso-L-cysteinyl-[GAPDH] + L-cysteinyl-[protein] = L-cysteinyl-[GAPDH] + S-nitroso-L-cysteinyl-[protein] [RHEA:66684]
Step 2 of 5: phosphoglycerate kinase (EC 2.7.2.3). Genes: Pgk (ALACHE_R04908, A0A7L2BDG7)
  (2R)-3-phosphoglycerate + ATP = (2R)-3-phospho-glyceroyl phosphate + ADP [RHEA:14801]
Step 4 of 5: phosphopyruvate hydratase (EC 4.2.1.11). Genes: Eno4 (ALACHE_R14784, A0A7L2BKS7), Eno1 (ALACHE_R02662, A0A7L2C351)
  (2R)-2-phosphoglycerate = phosphoenolpyruvate + H2O [RHEA:10164]

Not placed at a step:
Other members. Genes: Eno2 (ALACHE_R03855, A0A7L2BVZ4)
